A KEGG organism pathway
Organism: Nannospalax galili (Upper Galilee mountains blind mole rat) (Eukaryotes > Animals > Mammals > Rodents)
Genes are placed on KEGG's reference pathway by orthology. The organism may not use every step.

Interactions and regulation (reference wiring, genes placed by orthology)
Key: -> activation, -| inhibition, => induced expression, =| repressed expression, --- binding, -+- dissociation, ..> indirect effect, -/- lost interaction, ... state change.
Ccl5 group (Ccl5, Ccl8, Ccl14, 103746042 [CCL3], 108491551 [CCL15_23], 103746088 [CCL6]) -> Ccr1/103733147 [CCR1]
Ccl11 group (Ccl5, Ccl11, Ccl24, Ccl27, Ccl28, 108491551 [CCL15_23], 103746088 [CCL6], 103741562 [CCL27]) -> Ccr3/103733163 [CCR3]
Ccl20 -> Ccr6
Ccl1 -> Ccr8
Cxcl8 group (Cxcl8, 103742468 [CXCL1_2_3], 103742470 [CXCL1_2_3], 103742466 [CXCL5_6]) -> Cxcr1
Cxcl12 -> Cxcr4/Ackr3
Il10 -> the complex of Il10rb + Il10ra
Tnf -> Tnfrsf1a; Tnfrsf1b
Lta/108490383 [LTA] -> Tnfrsf1a; Ltbr; Tnfrsf1b; Tnfrsf14
Tnfsf14 -> Ltbr; Tnfrsf14
Ccl17/Ccl22/Ccl5 -> Ccr4
Ppbp group (Cxcl8, Ppbp, 103742468 [CXCL1_2_3], 103742470 [CXCL1_2_3], 103742466 [CXCL5_6]) -> Cxcr2
Il6 -> Il6r
Ccl8 group (Ccl8, Ccl27, 103746088 [CCL6], 103746069 [CCL2], 103741562 [CCL27]) -> Ccr2
Ccl25 -> Ccr9/Ackr4
Il2 -> the complex of Il2rg + Il2rb + Il2ra; the complex of Il2rg + Il2rb
Tnfsf10 -> 108491686 [TNFRSF10A_B]
103746042 [CCL3] group (Ccl5, Ccl8, 103746042 [CCL3], 103746041 [CCL4]) -> Ccr5
Ccl27/Ccl28/103741562 [CCL27] -> Ccr10
Cxcl9 group (Cxcl9, Cxcl10, Cxcl11, Cxcl13, 103742430 [PF4]) -> Cxcr3
Cxcl13 -> Cxcr5
Xcl1 -> Xcr1
Il18 -> the complex of Il18rap + Il18r1
Ccl19/Ccl21 -> Ackr4/Ccr7
Cx3cl1 -> Cx3cr1
Il19/Il20/Il24 -> the complex of Il20rb + Il20ra
Il34 -> Csf1r
Csf1 -> Csf1r
Il20/Il24 -> the complex of Il20rb + Il22ra1

Genes
Ccl5 (103746044): C-C motif chemokine ligand 5 [K12499]
103746042: C-C motif chemokine 3-like [K05408]
Ccl8 (103746068): C-C motif chemokine ligand 8 [K16596]
Ccl14 (103746043): C-C motif chemokine 14 [K21092]
108491551: C-C motif chemokine 6-like [K05511]
103746088: C-C motif chemokine 6-like [K05510]
103746069: C-C motif chemokine 2-like [K14624]
103741562: uncharacterized LOC103741562 [K16598]
Ccl27 (108489994): C-C motif chemokine ligand 27 [K16598]
Ccl11 (103746070): eotaxin [K16597]
Ccl24 (103728330): C-C motif chemokine ligand 24 [K21097]
Ccl28 (103741382): C-C motif chemokine ligand 28 [K05513]
Ccl17 (103735587): C-C motif chemokine ligand 17 [K21083]
Ccl22 (103735603): C-C motif chemokine ligand 22 [K21095]
103746041: C-C motif chemokine 4 [K12964]
Ccl20 (103727797): C-C motif chemokine ligand 20 [K14625]
Ccl1 (103746100): C-C motif chemokine ligand 1 [K05514]
Ccl25 (103726538): C-C motif chemokine ligand 25 [K13072]
Ccl19 (103741611): C-C motif chemokine ligand 19 [K05512]
Ccl21 (103741560): C-C motif chemokine ligand 21 [K16062]
103742468: growth-regulated alpha protein-like [K05505]
103742470: C-X-C motif chemokine 2-like [K05505]
103742466: C-X-C motif chemokine 6-like [K05506]
Cxcl8 (103742429): C-X-C motif chemokine ligand 8 [K10030]
Ppbp (108491341): pro-platelet basic protein [K10029]
103742430: platelet factor 4 [K05407]
Cxcl9 (103742479): C-X-C motif chemokine ligand 9 [K05416]
Cxcl10 (103742446): C-X-C motif chemokine ligand 10 [K12671]
Cxcl11 (103742480): C-X-C motif chemokine ligand 11 [K12672]
Cxcl13 (103742628): C-X-C motif chemokine ligand 13 [K10032]
Cxcl12 (103745020): C-X-C motif chemokine ligand 12 [K10031]
Cxcl14 (103746457): C-X-C motif chemokine ligand 14 [K10033]
Xcl1 (103727123): lymphotactin [K05507]
Cx3cl1 (103735586): C-X3-C motif chemokine ligand 1 [K05508]
Il10 (103725974): interleukin 10 [K05443]
Il6 (103740849): interleukin 6 [K05405]
Il2 (103746951): interleukin 2 [K05429]
Il18 (103733877): interleukin 18 [K05482]
Il19 (103725972): interleukin 19 [K05444]
Il20 (103725971): interleukin 20 [K22667]
Il24 (103725970): interleukin 24 [K22668]
Tnf (103724452): tumor necrosis factor [K03156]
108490383: lymphotoxin-alpha-like [K05468]
Lta (103724453): lymphotoxin alpha [K05468]
Tnfsf14 (103737183): tumor necrosis factor superfamily member 14 [K05477]
Tnfsf10 (103739879): tumor necrosis factor superfamily member 10 [K04721]
Il34 (103735633): interleukin 34 [K22633]
Csf1 (103747824): colony stimulating factor 1 [K05453]
Ccr1 (103733149): C-C motif chemokine receptor 1 [K04176]
103733147: C-C chemokine receptor type 1-like [K04176]
Ccr2 (103728833): C-C motif chemokine receptor 2 [K04177]
103733163: probable C-C chemokine receptor type 3 [K04178]
Ccr3 (103733164): probable C-C chemokine receptor type 3 [K04178]
Ccr4 (103734472): C-C motif chemokine receptor 4 [K04179]
Ccr5 (103728841): C-C motif chemokine receptor 5 [K04180]
Ccr6 (103735721): C-C motif chemokine receptor 6 [K04181]
Ccr8 (103747116): C-C motif chemokine receptor 8 [K04183]
Ccr9 (103733154): C-C motif chemokine receptor 9 [K04184]
Ackr4 (103733789): atypical chemokine receptor 4 [K04186]
Ccr10 (103735909): C-C motif chemokine receptor 10 [K04185]
Ccr7 (103735813): C-C motif chemokine receptor 7 [K04182]
Cxcr1 (103727810): C-X-C motif chemokine receptor 1 [K04175]
Cxcr2 (103727708): C-X-C motif chemokine receptor 2 [K05050]
Cxcr3 (108490059): C-X-C motif chemokine receptor 3 [K04188]
Cxcr5 (103727932): C-X-C motif chemokine receptor 5 [K04190]
Cxcr4 (103734615): C-X-C motif chemokine receptor 4 [K04189]
Ackr3 (103726201): atypical chemokine receptor 3 [K04304]
Xcr1 (103733150): X-C motif chemokine receptor 1 [K04193]
Cx3cr1 (103736759): C-X3-C motif chemokine receptor 1 [K04192]
Il10ra (103748335): interleukin 10 receptor subunit alpha [K05134]
Il10rb (103736456): interleukin 10 receptor subunit beta [K05135]
Il6r (103751364): interleukin 6 receptor [K05055]
Il6st (103739911): interleukin 6 signal transducer [K05060]
Il2ra (103727306): interleukin 2 receptor subunit alpha [K05068]
Il2rb (103748643): interleukin 2 receptor subunit beta [K05069]
Il2rg (103751955): interleukin 2 receptor subunit gamma [K05070]
Il18r1 (103744182): interleukin 18 receptor 1 [K05173]
Il18rap (103739835): interleukin 18 receptor accessory protein [K05174]
Il20ra (103724898): interleukin 20 receptor subunit alpha [K05136]
Il20rb (103740975): interleukin 20 receptor subunit beta [K05137]
Il22ra1 (103746427): interleukin 22 receptor subunit alpha 1 [K05138]
Tnfrsf1a (103727530): TNF receptor superfamily member 1A [K03158]
Tnfrsf1b (103747487): TNF receptor superfamily member 1B [K05141]
Ltbr (103727527): lymphotoxin beta receptor [K03159]
Tnfrsf14 (103749804): TNF receptor superfamily member 14 [K05152]
108491686: tumor necrosis factor receptor superfamily member 10A/B [K04722]
Csf1r (103747075): colony stimulating factor 1 receptor [K05090; EC 2.7.10.1]

This pathway is Viral protein interaction with cytokine and cytokine receptor - Nannospalax galili (Upper Galilee mountains blind mole rat).
KEGG pathway ngi04061
Class: Environmental Information Processing > Signaling molecules and interaction

Viruses have evolved diverse mechanisms to evade detection and destruction by the immune system, including copying and repurposing host cytokine and cytokine receptor genes. Viral cytokines and cytokine receptors, together with a group of structurally unique, soluble, cytokine-binding or cytokine receptor-binding proteins, represent the three major molecular strategies for subversion and modulation of the host cytokine networks mainly in large DNA viruses. Viral cytokines and cytokine receptor homologs, including other binding proteins, may activate or inhibit cytokine signaling and possibly affect different aspects of immunity.
